Pathway: Cationic antimicrobial peptide (CAMP) resistance - Georhizobium profundi
KEGG pathway abaw01503
Organism: Georhizobium profundi (Prokaryotes > Bacteria > Alphaproteobacteria > Georhizobium)
The steps and any description are KEGG's general ones. This genome's genes are matched to them by orthology.
Class: Human Diseases > Drug resistance: antimicrobial

Cationic antimicrobial peptides (CAMPs) play an important role in host defense against microbial infection and are key components of the innate immune response. These are found among all classes of life ranging from prokaryotes to humans. In addition to the natural peptides, thousands of synthetic variants have been produced. CAMPs weaken the integrity of the bacterial inner and outer membranes and subsequently kill bacterial cells. On the other hand, bacteria have developed a number of mechanisms against CAMPs. These resistance mechanisms include decreased affinity to CAMPs by substitution of anionic cell surface constituents with cationic molecules; biosynthesis and crosslinking of cell envelope components; external trapping mechanisms that bind or neutralize the CAMPs by direct secretion of proteins, or the release of CAMPs binding molecules from the host cell surface; membrane efflux pumps; and production of peptidases.

Interactions and regulation (reference wiring, genes placed by orthology):
Key: -> activation, -| inhibition, => induced expression, =| repressed expression, --- binding, -+- dissociation, ..> indirect effect, -/- lost interaction, ... state change.
D5400_06750 [acrA]/D5400_08510 [acrA]/D5400_11495 [acrA] --- D5400_06755 [acrB]/D5400_08515 [acrB]/D5400_11490 [acrB]
the complex of D5400_06750 [acrA]/D5400_08510 [acrA]/D5400_11495 [acrA] + D5400_06755 [acrB]/D5400_08515 [acrB]/D5400_11490 [acrB] --- D5400_13820 [tolC]
lpxA -> KDO2-lipid A

Genes:
lpxA (D5400_13155): acyl-[acyl-carrier-protein]--UDP-N-acetylglucosamine O-acyltransferase [K00677; EC 2.3.1.129]
D5400_13550: N-acetylmuramoyl-L-alanine amidase [K01448; EC 3.5.1.28]
D5400_06750: efflux RND transporter periplasmic adaptor subunit [K03585]
D5400_08510: efflux RND transporter periplasmic adaptor subunit [K03585]
D5400_11495: efflux RND transporter periplasmic adaptor subunit [K03585]
D5400_08595: DegQ family serine endoprotease [K04771; EC 3.4.21.107]
D5400_12010: PDZ domain-containing protein [K04771; EC 3.4.21.107]
D5400_16535: Do family serine endopeptidase [K04771; EC 3.4.21.107]
D5400_13820: transporter [K12340]
D5400_06755: efflux RND transporter permease subunit [K18138]
D5400_08515: efflux RND transporter permease subunit [K18138]
D5400_11490: efflux RND transporter permease subunit [K18138]
D5400_19050: L,D-transpeptidase [K19236]
